One subsystem of AGORA2 Prevotella histicola F0411, a genome-scale metabolic model of Prevotella histicola F0411, version 2.01: 4 reactions and 6 genes.
Reactions are grouped by the subsystem they have in other AGORA2 strains.

- Acetoacetate + ATP + CoA -> Acetoacetyl-CoA + AMP + Diphosphate in the cytoplasm. Acetoacetyl Coenzyme A:Acetate Coa-Transferase (EC 6.2.1.16), encoded by (HMPREF9138_RS03340 or HMPREF9138_RS11275 or HMPREF9138_RS03345) and unknown gene. Rhea 16120; KEGG R01357; MetaNetX MNXR95136.
- 2-Oxobutanoate + CoA -> Formate + Propanoyl-CoA in the cytoplasm. 2-Oxobutanoate formate lyase (EC 2.3.1.54), encoded by HMPREF9138_RS06895. MetaNetX MNXR3938.
- phosphate + Propanoyl-CoA -> CoA + Propanoyl phosphate in the cytoplasm. Phosphate acetyltransferase (EC 2.3.1.8), encoded by HMPREF9138_RS11445. MetaNetX MNXR4501.
- ADP + Propanoyl phosphate <-> ATP + Propionate in the cytoplasm. Propionate kinase (EC 2.7.2.1), encoded by HMPREF9138_RS11440. MetaNetX MNXR4375.

Subsystem: Propanoate metabolism